Protein biosynthesis > translation initiation > mRNA loading
Digitaria exilis, MapMan bin assignment (PLAZA 5.0)

Identifier: 17.4.2
Parent bin: Protein biosynthesis > translation initiation
Child terms with annotated genes: Protein biosynthesis > translation initiation > mRNA loading > mRNA unwinding factor (eIF4B) (4); Protein biosynthesis > translation initiation > mRNA loading > eIF4F mRNA unwinding complex (4); Protein biosynthesis > translation initiation > mRNA loading > eIF-iso4F unwinding complex (6); Protein biosynthesis > translation initiation > mRNA loading > mRNA poly-A-tail binding factor (PABP) (6); Protein biosynthesis > translation initiation > mRNA loading > RNA-cap-binding factor (4EHP) (2)

Protein biosynthesis > translation initiation > mRNA loading > mRNA unwinding factor (eIF4B) (4):
Dexi7B01G0010880, Dexi1A01G0019250, Dexi7A01G0009980, Dexi1B01G0017880

Protein biosynthesis > translation initiation > mRNA loading > eIF4F mRNA unwinding complex (4):
- Dexi2A01G0029880
- Dexi2B01G0028790
- Dexi5A01G0040120
- Dexi5B01G0039800

Protein biosynthesis > translation initiation > mRNA loading > eIF-iso4F unwinding complex (6):
Dexi1A01G0020210, Dexi1B01G0018900, Dexi7A01G0011500, Dexi7B01G0012250, Dexi9A01G0021090, Dexi9B01G0020630

Protein biosynthesis > translation initiation > mRNA loading > mRNA poly-A-tail binding factor (PABP) (6):
Dexi2A01G0013100, Dexi7A01G0011870, Dexi7B01G0012550, Dexi2B01G0012230, Dexi4B01G0015940, Dexi4A01G0016150

Protein biosynthesis > translation initiation > mRNA loading > RNA-cap-binding factor (4EHP) (2):
- Dexi9A01G0040560
- Dexi9B01G0039660
